Target: NKX3-2
Organism: Homo sapiens
Evidence: text mining, prediction, high-throughput screens or automatic expansion of pathway diagrams; not curated as such by hand
Identifier: P78367
Protein name: Homeobox protein Nkx-3.2

Text-mined or predicted regulation:
NKX3-2 (Homeobox protein Nkx-3.2) induces transcription of NKX3-2 [ExTRI; PMID 12490554, 22768305]
PAX1 (Paired box protein Pax-1) induces transcription of NKX3-2 [ExTRI; PMID 12490554, 15024065]
HOXA2 (Homeobox protein Hox-A2) represses transcription of NKX3-2 [GEREDB; PMID 16221728]
MEOX2 (Homeobox protein MOX-2) induces transcription of NKX3-2 [ExTRI; PMID 15024065]
NKX3-1 (Homeobox protein Nkx-3.1) induces transcription of NKX3-2 [GEREDB; PMID 12204261]
TCF15 (Transcription factor 15) induces transcription of NKX3-2 [GEREDB; PMID 17477400]
Transcription factors without a cited paper, each regulates transcription of NKX3-2: CTBP2, SUZ12 [ENCODE-proximal]; CTCF, EGR1, ETS1, PRDM14, RUNX1 [PAZAR, DoRothEA confidence D]; TFAP2C [JASPAR, PAZAR, DoRothEA confidence C]